Isopentenyl diphosphate biosynthesis via mevalonate pathway in Octodon degus

Class: Isoprenoid biosynthesis. Proteins placed by automatic annotation (unreviewed entries).

Sub-pathway: isopentenyl diphosphate from (R)-mevalonate
Step 1 of 3: mevalonate kinase (EC 2.7.1.36). Genes: Mvk (A0A6P6EWM7)
  (R)-mevalonate + ATP = (R)-5-phosphomevalonate + ADP + H(+) [RHEA:17065]
Step 2 of 3: phosphomevalonate kinase (EC 2.7.4.2). Genes: Pmvk (A0A6P3F3V3)
  (R)-5-phosphomevalonate + ATP = (R)-5-diphosphomevalonate + ADP [RHEA:16341]
